Pyridoxal 5'-phosphate biosynthesis in Haloferax volcanii DS2

Class: Cofactor biosynthesis. Proteins placed by automatic annotation (unreviewed entries).

Member: pyridoxal 5'-phosphate synthase (glutamine hydrolyzing) (EC 4.3.3.6). Genes: pdxS (HVO_2336, D4GWI5)
  aldehydo-D-ribose 5-phosphate + D-glyceraldehyde 3-phosphate + L-glutamine = pyridoxal 5'-phosphate + L-glutamate + phosphate + 3 H2O + H(+) [RHEA:31507]
Member: pyridoxal 5'-phosphate synthase (glutamine hydrolyzing) (EC 4.3.3.6); glutaminase (EC 3.5.1.2). Genes: pdxT (HVO_0436, D4GRX7)
  aldehydo-D-ribose 5-phosphate + D-glyceraldehyde 3-phosphate + L-glutamine = pyridoxal 5'-phosphate + L-glutamate + phosphate + 3 H2O + H(+) [RHEA:31507]
  L-glutamine + H2O = L-glutamate + NH4(+) [RHEA:15889]
